Organism: Brassica rapa
Source: PlantRegMap

Genes with the motif in their promoter (857):
LOC103249154, LOC103249164, LOC103249166, LOC103827523, LOC103827535, LOC103827634, LOC103827694, LOC103827718, LOC103827753, LOC103827764, LOC103827852, LOC103827970, LOC103828027, LOC103828126, LOC103828140, LOC103828170, LOC103828176, LOC103828187, LOC103828213, LOC103828222, LOC103828223, LOC103828269, LOC103828270, LOC103828333, LOC103828369,
LOC103828527, LOC103828537, LOC103828557, LOC103828560, LOC103828594, LOC103828625, LOC103828679, LOC103828785, LOC103828788, LOC103828799, LOC103829053, LOC103829205, LOC103829383, LOC103829422, LOC103829582, LOC103829594, LOC103829680, LOC103829740, LOC103830100, LOC103830178, LOC103830179, LOC103830393, LOC103830419, LOC103830657, LOC103830667,
LOC103830719, LOC103830770, LOC103830772, LOC103830825, LOC103830846, LOC103830902, LOC103830934, LOC103830965, LOC103831059, LOC103831148, LOC103831162, LOC103831179, LOC103831187, LOC103831196, LOC103831202, LOC103831326, LOC103831338, LOC103831350, LOC103831366, LOC103831386, LOC103831452, LOC103831552, LOC103831687, LOC103831688, LOC103831736,
LOC103831739, LOC103831771, LOC103831889, LOC103831968, LOC103832063, LOC103832130, LOC103832150, LOC103832256, LOC103832497, LOC103832590, LOC103832653, LOC103832735, LOC103832783, LOC103832857, LOC103832948, LOC103833110, LOC103833124, LOC103833138, LOC103833221, LOC103833305, LOC103833337, LOC103833355, LOC103833379, LOC103833383, LOC103833500,
LOC103833573, LOC103833586, LOC103833600, LOC103833611, LOC103833675, LOC103833729, LOC103833859, LOC103833880, LOC103833895, LOC103833896, LOC103833968, LOC103833993, LOC103834039, LOC103834042, LOC103834111, LOC103834112, LOC103834159, LOC103834223, LOC103834274, LOC103834374, LOC103834492, LOC103834669, LOC103834709, LOC103834711, LOC103834804,
LOC103834837, LOC103834923, LOC103834928, LOC103834978, LOC103835035, LOC103835125, LOC103835149, LOC103835307, LOC103835324, LOC103835347, LOC103835364, LOC103835394, LOC103835395, LOC103835446, LOC103835463, LOC103835524, LOC103835586, LOC103835587, LOC103835626, LOC103835689, LOC103835742, LOC103835800, LOC103835801, LOC103835881, LOC103835920,
LOC103835999, LOC103836000, LOC103836050, LOC103836134, LOC103836146, LOC103836196, LOC103836285, LOC103836336, LOC103836362, LOC103836522, LOC103836580, LOC103836696, LOC103836740, LOC103836743, LOC103836873, LOC103837032, LOC103837045, LOC103837267, LOC103837286, LOC103837328, LOC103837346, LOC103837400, LOC103837438, LOC103837441, LOC103837468,
LOC103837500, LOC103837503, LOC103837606, LOC103837653, LOC103837782, LOC103837804, LOC103837862, LOC103837999, LOC103838011, LOC103838020, LOC103838023, LOC103838057, LOC103838064, LOC103838065, LOC103838120, LOC103838152, LOC103838300, LOC103838301, LOC103838467, LOC103838526, LOC103838584, LOC103838619, LOC103838678, LOC103838741, LOC103838803,
LOC103838961, LOC103839023, LOC103839066, LOC103839152, LOC103839256, LOC103839271, LOC103839306, LOC103839346, LOC103839377, LOC103839510, LOC103839513, LOC103839532, LOC103839733, LOC103839742, LOC103839748, LOC103839784, LOC103839830, LOC103839901, LOC103839910, LOC103839927, LOC103839975, LOC103839980, LOC103840097, LOC103840187, LOC103840248,
LOC103840270, LOC103840299, LOC103840353, LOC103840380, LOC103840425, LOC103840492, LOC103840608, LOC103840668, LOC103840698, LOC103840791, LOC103840835, LOC103840853, LOC103840881, LOC103840896, LOC103840914, LOC103840934, LOC103841024, LOC103841027, LOC103841185, LOC103841190, LOC103841227, LOC103841230, LOC103841365, LOC103841413, LOC103841430,
LOC103841469, LOC103841475, LOC103841577, LOC103841682, LOC103841719, LOC103841906, LOC103841952, LOC103842012, LOC103842063, LOC103842070, LOC103842083, LOC103842114, LOC103842154, LOC103842198, LOC103842207, LOC103842232, LOC103842349, LOC103842350, LOC103842424, LOC103842433, LOC103842435, LOC103842534, LOC103842618, LOC103842678, LOC103842886,
LOC103842898, LOC103842938, LOC103842996, LOC103843006, LOC103843062, LOC103843072, LOC103843090, LOC103843109, LOC103843159, LOC103843203, LOC103843230, LOC103843234, LOC103843472, LOC103843489, LOC103843601, LOC103843617, LOC103843635, LOC103843646, LOC103843663, LOC103843670, LOC103843746, LOC103843819, LOC103843869, LOC103843964, LOC103844039,
LOC103844113, LOC103844116, LOC103844179, LOC103844216, LOC103844459, LOC103844537, LOC103844610, LOC103844653, LOC103844790, LOC103844824, LOC103844859, LOC103845182, LOC103845195, LOC103845242, LOC103845302, LOC103845327, LOC103845440, LOC103845677, LOC103845764, LOC103845786, LOC103845823, LOC103845855, LOC103845861, LOC103845943, LOC103845975,
LOC103846129, LOC103846251, LOC103846276, LOC103846287, LOC103846307, LOC103846335, LOC103846385, LOC103846397, LOC103846404, LOC103846513, LOC103846574, LOC103846585, LOC103846622, LOC103846722, LOC103846728, LOC103846813, LOC103846905, LOC103846972, LOC103847040, LOC103847071, LOC103847073, LOC103847074, LOC103847078, LOC103847144, LOC103847191,
LOC103847205, LOC103847216, LOC103847431, LOC103847479, LOC103847517, LOC103847568, LOC103847573, LOC103847653, LOC103847710, LOC103847748, LOC103847866, LOC103847925, LOC103847932, LOC103847987, LOC103848033, LOC103848129, LOC103848134, LOC103848155, LOC103848171, LOC103848310, LOC103848405, LOC103848445, LOC103848457, LOC103848507, LOC103848543,
LOC103848552, LOC103848617, LOC103848733, LOC103848886, LOC103848921, LOC103848950, LOC103849265, LOC103849503, LOC103849514, LOC103849553, LOC103849638, LOC103849670, LOC103849753, LOC103849969, LOC103850079, LOC103850116, LOC103850164, LOC103850289, LOC103850292, LOC103850347, LOC103850456, LOC103850466, LOC103850520, LOC103850604, LOC103850689,
LOC103850701, LOC103850704, LOC103850760, LOC103850761, LOC103850772, LOC103850790, LOC103850807, LOC103850886, LOC103850918, LOC103850986, LOC103851076, LOC103851244, LOC103851317, LOC103851407, LOC103851453, LOC103851461, LOC103851468, LOC103851633, LOC103851640, LOC103851675, LOC103851687, LOC103851733, LOC103851748, LOC103851813, LOC103851889,
LOC103851890, LOC103851911, LOC103852004, LOC103852022, LOC103852062, LOC103852095, LOC103852116, LOC103852125, LOC103852155, LOC103852162, LOC103852185, LOC103852290, LOC103852316, LOC103852337, LOC103852339, LOC103852380, LOC103852459, LOC103852478, LOC103852548, LOC103852562, LOC103852666, LOC103852679, LOC103852710, LOC103852724, LOC103852752,
LOC103852796, LOC103852856, LOC103852888, LOC103853023, LOC103853073, LOC103853152, LOC103853239, LOC103853257, LOC103853276, LOC103853299, LOC103853307, LOC103853449, LOC103853483, LOC103853518, LOC103853626, LOC103853701, LOC103853727, LOC103853739, LOC103853858, LOC103853905, LOC103853975, LOC103854088, LOC103854089, LOC103854108, LOC103854135,
LOC103854204, LOC103854491, LOC103854614, LOC103854755, LOC103854835, LOC103854857, LOC103854899, LOC103854924, LOC103855022, LOC103855125, LOC103855183, LOC103855215, LOC103855255, LOC103855410, LOC103855473, LOC103855545, LOC103855607, LOC103855717, LOC103855721, LOC103855737, LOC103855800, LOC103855971, LOC103856115, LOC103856243, LOC103856284,
LOC103856318, LOC103856329, LOC103856330, LOC103856341, LOC103856363, LOC103856404, LOC103856450, LOC103856481, LOC103856493, LOC103856494, LOC103856516, LOC103856537, LOC103856616, LOC103856652, LOC103856687, LOC103856699, LOC103856716, LOC103856751, LOC103856813, LOC103856826, LOC103856869, LOC103856884, LOC103857002, LOC103857020, LOC103857045,
LOC103857124, LOC103857125, LOC103857192, LOC103857316, LOC103857319, LOC103857329, LOC103857333, LOC103857380, LOC103857444, LOC103857590, LOC103857595, LOC103857627, LOC103857687, LOC103857724, LOC103857809, LOC103857821, LOC103857936, LOC103857980, LOC103858008, LOC103858059, LOC103858119, LOC103858215, LOC103858459, LOC103858477, LOC103858517,
LOC103858576, LOC103858627, LOC103858645, LOC103858664, LOC103858718, LOC103858793, LOC103858806, LOC103858839, LOC103858967, LOC103859017, LOC103859136, LOC103859139, LOC103859159, LOC103859183, LOC103859188, LOC103859328, LOC103859338, LOC103859343, LOC103859344, LOC103859446, LOC103859449, LOC103859565, LOC103859584, LOC103859615, LOC103859626,
LOC103859690, LOC103859901, LOC103859970, LOC103859983, LOC103859984, LOC103860309, LOC103860404, LOC103860432, LOC103860618, LOC103860628, LOC103860807, LOC103860858, LOC103861081, LOC103861099, LOC103861117, LOC103861257, LOC103861305, LOC103861425, LOC103861484, LOC103861492, LOC103861525, LOC103861557, LOC103861651, LOC103861652, LOC103861659,
LOC103861682, LOC103861683, LOC103861830, LOC103861931, LOC103861935, LOC103861955, LOC103861960, LOC103861972, LOC103861990, LOC103862086, LOC103862121, LOC103862287, LOC103862485, LOC103862554, LOC103862558, LOC103862726, LOC103862757, LOC103862859, LOC103862897, LOC103862898, LOC103862900, LOC103862916, LOC103862955, LOC103863179, LOC103863189,
LOC103863201, LOC103863357, LOC103863460, LOC103863557, LOC103863623, LOC103863645, LOC103863740, LOC103863851, LOC103863936, LOC103863952, LOC103863953, LOC103863989, LOC103864200, LOC103864280, LOC103864516, LOC103864554, LOC103864595, LOC103864597, LOC103864638, LOC103864644, LOC103864847, LOC103864885, LOC103864886, LOC103864909, LOC103864956,
LOC103865008, LOC103865065, LOC103865229, LOC103865270, LOC103865429, LOC103865462, LOC103865476, LOC103865568, LOC103865580, LOC103865629, LOC103865646, LOC103865669, LOC103865785, LOC103865880, LOC103865904, LOC103865924, LOC103865934, LOC103865935, LOC103866068, LOC103866093, LOC103866205, LOC103866305, LOC103866378, LOC103866456, LOC103866458,
LOC103866474, LOC103866480, LOC103866486, LOC103866580, LOC103866610, LOC103866648, LOC103866713, LOC103866769, LOC103866771, LOC103866867, LOC103866878, LOC103866879, LOC103866880, LOC103866920, LOC103866978, LOC103867043, LOC103867083, LOC103867137, LOC103867150, LOC103867208, LOC103867213, LOC103867248, LOC103867381, LOC103867425, LOC103867427,
LOC103867480, LOC103867481, LOC103867502, LOC103867528, LOC103867533, LOC103867541, LOC103867607, LOC103867688, LOC103867895, LOC103867998, LOC103868054, LOC103868129, LOC103868130, LOC103868138, LOC103868191, LOC103868221, LOC103868225, LOC103868239, LOC103868365, LOC103868482, LOC103868494, LOC103868502, LOC103868576, LOC103868638, LOC103868798,
LOC103868805, LOC103868952, LOC103868961, LOC103869015, LOC103869095, LOC103869141, LOC103869211, LOC103869343, LOC103869369, LOC103869433, LOC103869489, LOC103869520, LOC103869753, LOC103869754, LOC103869787, LOC103869794, LOC103869912, LOC103869919, LOC103870008, LOC103870068, LOC103870088, LOC103870161, LOC103870230, LOC103870246, LOC103870362,
LOC103870584, LOC103870657, LOC103870670, LOC103870697, LOC103870789, LOC103870949, LOC103871033, LOC103871114, LOC103871115, LOC103871134, LOC103871188, LOC103871190, LOC103871192, LOC103871288, LOC103871386, LOC103871414, LOC103871468, LOC103871482, LOC103871560, LOC103871682, LOC103871691, LOC103871724, LOC103871873, LOC103871951, LOC103871973,
LOC103871996, LOC103872016, LOC103872068, LOC103872095, LOC103872131, LOC103872153, LOC103872162, LOC103872264, LOC103872453, LOC103872460, LOC103872498, LOC103872520, LOC103872534, LOC103872540, LOC103872541, LOC103872567, LOC103872682, LOC103872886, LOC103872887, LOC103872891, LOC103872898, LOC103873115, LOC103873124, LOC103873132, LOC103873180,
LOC103873198, LOC103873256, LOC103873474, LOC103873489, LOC103873581, LOC103873594, LOC103873651, LOC103873803, LOC103873860, LOC103873872, LOC103873898, LOC103873934, LOC103873936, LOC103874001, LOC103874028, LOC103874033, LOC103874050, LOC103874100, LOC103874125, LOC103874138, LOC103874150, LOC103874160, LOC103874188, LOC103874189, LOC103874195,
LOC103874218, LOC103874252, LOC103874283, LOC103874284, LOC103874287, LOC103874418, LOC103874459, LOC103874552, LOC103874624, LOC103874673, LOC103874717, LOC103874777, LOC103874957, LOC103875102, LOC103875130, LOC103875246, LOC103875282, LOC103875291, LOC103875297, TRNAA-AGC, TRNAF-GAA, TRNAG-CCC, TRNAG-GCC, TRNAH-GUG, TRNAK-CUU,
TRNAN-GUU, TRNAR-ACG, TRNAR-CCG, TRNAS-AGA, TRNAS-UGA, TRNAV-AAC, TRNAY-GUA

Regulon: LOC103853053 targets
